N(7)-methylguanine-tRNA biosynthesis in Epilithonimonas lactis

Class: tRNA modification. Proteins placed by automatic annotation (unreviewed entries).

Member: tRNA (guanine(46)-N(7))-methyltransferase (EC 2.1.1.33). Genes: trmB (IO89_00325, A0A085BKV0)
  guanosine(46) in tRNA + S-adenosyl-L-methionine = N(7)-methylguanosine(46) in tRNA + S-adenosyl-L-homocysteine [RHEA:42708]
